A KEGG organism pathway
Organism: Pectobacterium sinaloense (Prokaryotes > Bacteria > Enterobacteria > Pectobacterium)
Derived from the reference map by orthology, which does not show that the pathway is active here.
Only part of this genome's gene assignments is listed here.

Reactions:
trans-3-Chloro-2-propene-1-ol => trans-3-Chloroallyl aldehyde. trans-3-Chloro-2-propene-1-ol + NAD+ <=> trans-3-Chloroallyl aldehyde + NADH + H+ (R05233, EC 1.1.1.1). Catalysed by acetaldehyde dehydrogenase / alcohol dehydrogenase: adhE (ACSJGL_08820).
cis-3-Chloro-2-propene-1-ol => cis-3-Chloroallyl aldehyde. cis-3-Chloro-2-propene-1-ol + NAD+ <=> cis-3-Chloroallyl aldehyde + NADH + H+ (R05234, EC 1.1.1.1). Catalysed by acetaldehyde dehydrogenase / alcohol dehydrogenase: adhE.

The pathway described above: Chloroalkane and chloroalkene degradation - Pectobacterium sinaloense
KEGG pathway psia00625
Class: Metabolism > Xenobiotics biodegradation and metabolism
